# IgSF CAM signaling - Apis florea (little honeybee)
KEGG pathway aflr04517
Organism: Apis florea (little honeybee) (Eukaryotes > Animals > Insects > Hymenoptera)
Projected from a reference pathway through KEGG orthologs, so not all of it need apply to this organism.

[Interactions and regulation (reference wiring, genes placed by orthology)]
* Nrg binds Nrg.
* Fak activates Src64B.
* Src64B activates Rho1.
* 100870357 [NTN1] binds LOC100867635/LOC100867754.
* LOC100867635/LOC100867754 activates 100868431 [PTPN11].
* Src64B activates LOC100867635/LOC100867754 by phosphorylation.
* Fak activates LOC100867635/LOC100867754 by phosphorylation.
* Pak3 activates 100866863 [CDC42]/100872736 [CDC42].
* sl activates D-myo-Inositol 1,4,5-trisphosphate.
* 100864121 [AF6] activates Rap1.
* 100866851 [RAPGEF2] activates Rap1.
* 100868911 [SLIT2] binds 100865576 [ROBO2].
* 100865576 [ROBO2] activates 100871605 [SRGAP] and Abl.
* 100865576 [ROBO2] inhibits Akt.
* Abl inhibits arm by phosphorylation.
* 100871605 [SRGAP] inhibits 100866863 [CDC42]/100872736 [CDC42] and Rho1.
* Akt inhibits 100869088 [GSK3B] by phosphorylation.
* 100869088 [GSK3B] inhibits arm by phosphorylation.
* 100872383 [AIP3] activates Rap1.
* 100871605 [SRGAP] inhibits the complex of zip + sqh/Mlc-c.
* The complex of 100866967 [WASL] + Pak3/mbt activates 100866369 [ACTB_G1] group (100866369 [ACTB_G1], 100866921 [ACTB_G1], 100872737 [ACTB_G1], 100872857 [ACTB_G1]).
* cora binds alpha-Spec.
* 100866863 [CDC42]/100872736 [CDC42] activates IRSp53.
* IRSp53 indirectly activates 100866369 [ACTB_G1] group.
* Pax inhibits Arf51F.
* 116414588 [PTPRF] binds 116414588 [PTPRF].
* 116414588 [PTPRF] activates Liprin-alpha, the complex of ckn + CASK and trio.
* Liprin-alpha activates 100868368 [RIMS1] and Grip.
* trio activates Rho1.
* sns binds sns and 100863423 [KIRREL].
* 100863423 [KIRREL] activates pyd, dock, the complex of 100872524 [PARD3] + par-6 + aPKC and CASK.
* dock indirectly activates 100866967 [WASL].
* 100866967 [WASL] indirectly activates Arpc5 group (Arpc5, Arpc4, Arpc3A, Arpc1, Arp3, Arp2, Arpc2).
* Arpc5 group activates 100866369 [ACTB_G1] group.
* pyd indirectly activates 100872383 [AIP3].
* 100872383 [AIP3] activates 100866369 [ACTB_G1] group.
* sns activates pyd, dock and the complex of 100872524 [PARD3] + par-6 + aPKC.
* 100863423 [KIRREL] binds sns and 100863423 [KIRREL].
* Rho1 indirectly activates Fak, Pax and 100862984 [MYLK].
* Rho1 activates Actn.
* Actn binds 100866369 [ACTB_G1] group.
* Pkc53E indirectly activates LOC100863369, bsk and rl.
* 100870075 [DOK2] indirectly activates vap.
* 100864121 [AF6] activates smash, Actn, 100867381 [SORBS1], Vinc and 100866863 [CDC42]/100872736 [CDC42].
* smash activates 100866369 [ACTB_G1] group.
* Actn activates 100866369 [ACTB_G1] group.
* 100866863 [CDC42]/100872736 [CDC42] indirectly activates 100865445 [IQGAP1].
* Rap1 indirectly activates 100865445 [IQGAP1].
* 100867381 [SORBS1] activates 100866369 [ACTB_G1] group.
* Vinc activates 100866369 [ACTB_G1] group.
* CASK indirectly activates 100866369 [ACTB_G1] group.
* vari indirectly activates 100866369 [ACTB_G1] group.
* sl indirectly activates Calcium cation.
* sl indirectly activates rl.
* cora indirectly activates 100866369 [ACTB_G1] group.
* drk activates 100872307 [LCP2].
* drk indirectly activates Pi3K21B/Pi3K92E.
* Pi3K21B/Pi3K92E indirectly activates Akt.
* 100872307 [LCP2] indirectly activates Vav.
* Vav indirectly activates sl.
* Pi3K21B/Pi3K92E indirectly activates Pdk1.
* Pdk1 indirectly activates Akt.

[Genes]
* 100862984: LOW QUALITY PROTEIN: probable myosin light chain kinase DDB_G0284661 [K00907; EC 2.7.11.18]
* Pi3K92E (100865110): LOW QUALITY PROTEIN: phosphatidylinositol 4,5-bisphosphate 3-kinase catalytic subunit delta isoform [K00922; EC 2.7.1.153]
* sl (100867745): 1-phosphatidylinositol 4,5-bisphosphate phosphodiesterase gamma-1 isoform X1 [K01116; EC 3.1.4.11]
* arm (100871387): catenin beta 1 [K02105]
* Pi3K21B (100869097): phosphatidylinositol 3-kinase regulatory subunit gamma [K02649]
* Pkc53E (100866771): protein kinase C, brain isozyme [K02677; EC 2.7.11.13]
* 100869088: glycogen synthase kinase-3 beta isoform X5 [K03083; EC 2.7.11.26]
* 100867190: TNF receptor-associated factor 6-B [K03175; EC 2.3.2.27]
* 100872524: partitioning defective protein 3 [K04237]
* vap (100868382): Ras GTPase-activating protein 1 [K04352]
* Rap1 (100866218): Ras-related protein Rap-1A [K04353]
* Cad96Ca (100867081): tyrosine kinase receptor Cad96Ca [K04362; EC 2.7.10.1]
* drk (100865764): protein enhancer of sevenless 2B [K04364]
* Dsor1 (100867069): dual specificity mitogen-activated protein kinase kinase dSOR1 [K04368; EC 2.7.12.2]
* rl (100863792): mitogen-activated protein kinase 1 [K04371; EC 2.7.11.24]
* 100866863: LOW QUALITY PROTEIN: cdc42 homolog [K04393]
* 100872736: cdc42 homolog isoform X1 [K04393]
* Pak3 (100868576): serine/threonine-protein kinase STE20 [K04409; EC 2.7.11.1]
* bsk (100872795): stress-activated protein kinase JNK isoform X1 [K04440; EC 2.7.11.24]
* LOC100863369 (100863369): mitogen-activated protein kinase p38b isoform X2 [K04441; EC 2.7.11.24]
* Akt (100864422): LOW QUALITY PROTEIN: RAC serine/threonine-protein kinase [K04456; EC 2.7.11.1]
* Rho1 (100872791): Ras homolog gene family, member A [K04513]
* Appl (100864749): amyloid beta A4 protein [K04520]
* shaker (100864355): potassium voltage-gated channel protein Shaker isoform X1 [K04874]
* IRSp53 (100865401): BAI1-associated protein 2 [K05627]
* 100872383: atrophin-1 interacting protein 3 (BAI1-associated protein 1) [K05631]
* 100866369: actin, clone 403-like [K05692]
* 100866921: actin-5C [K05692]
* 100872737: actin, muscle [K05692]
* 100872857: actin, clone 205 [K05692]
* 116414588: tyrosine-protein phosphatase Lar isoform X1 [K05695; EC 3.1.3.48]
* Actn (100863892): actinin alpha 1/4 [K05699]
* Vinc (100867819): vinculin [K05700]
* pyd (100865812): tight junction protein 1 [K05701]
* 100864121: afadin [K05702]
* Src64B (100867883): tyrosine-protein kinase Src64B isoform X2 [K05704; EC 2.7.10.2]
* mys (100865258): LOW QUALITY PROTEIN: integrin beta-PS [K05719]
* Fak (100872077): uncharacterized protein LOC100872077 isoform X1 [K05725; EC 2.7.10.2]
* 100870966: tyrosine-protein kinase CSK-like [K05728; EC 2.7.10.4]
* Vav (100864034): guanine nucleotide exchange factor VAV [K05730]
* mbt (100869925): LOW QUALITY PROTEIN: serine/threonine-protein kinase PAK mbt [K05736; EC 2.7.11.1]
* Arpc5 (100869690): actin related protein 2/3 complex, subunit 5 [K05754]
* Arpc4 (100865304): actin related protein 2/3 complex, subunit 4 [K05755]
* Arpc3A (100863989): actin related protein 2/3 complex, subunit 3 [K05756]
* Arpc1 (100864161): actin related protein 2/3 complex, subunit 1A/1B [K05757]
* Arpc2 (100870421): actin related protein 2/3 complex, subunit 2 [K05758]
* Pax (100865867): paxillin [K05760]
* aPKC (100869256): atypical protein kinase C [K06069; EC 2.7.11.13]
* smash (100866274): F-box protein 20 [K06084]
* 100867381: sorbin and SH3 domain containing protein 1 [K06086]
* par-6 (100865497): partitioning defective protein 6 [K06093]
* CASK (100871594): peripheral plasma membrane protein CASK isoform X1 [K06103; EC 2.7.11.1]
* alpha-Spec (100869890): spectrin alpha, non-erythrocytic (fodrin) [K06114]
* kst (100864815): spectrin beta, non-erythrocytic 1/4/5 [K06115]
* beta-Spec (100869453): spectrin beta, non-erythrocytic 1/4/5 [K06115]
* Pdk1 (100863943): 3-phosphoinositide-dependent protein kinase 1 isoform X1 [K06276; EC 2.7.11.1]
* Fas2 (100867153): neural cell adhesion molecule [K06491]
* Abl (100867172): LOW QUALITY PROTEIN: tyrosine-protein kinase Abl [K06619; EC 2.7.10.2]
* 100865576: roundabout, axon guidance receptor 2 [K06754]
* Nrg (100863781): neuronal cell adhesion molecule [K06756]
* 100868911: slit 2 [K06839]
* 100870357: netrin 1 [K06843]
* 100868431: tyrosine-protein phosphatase corkscrew isoform X1 [K07293; EC 3.1.3.48]
* 100872307: lymphocyte cytosolic protein 2 [K07361]
* 100864365: tubulin alpha-1 chain [K07374]
* 100864610: tubulin alpha-1 chain-like [K07374]
* 100867005: tubulin alpha chain-like [K07374]
* 100867486: tubulin alpha chain-like [K07374]
* 100868041: tubulin alpha-1C chain isoform X1 [K07374]
* 100871971: tubulin alpha-1 chain-like isoform X1 [K07374]
* LOC100870583 (100870583): tubulin beta chain-like [K07375]
* LOC100870644 (100870644): tubulin beta chain-like [K07375]
* LOC100870768 (100870768): tubulin beta chain [K07375]
* LOC100871011 (100871011): tubulin beta [K07375]
* LOC116414309 (116414309): tubulin beta-1 chain [K07375]
* NLG-5 (100868264): neuroligin [K07378]
* Nlg3 (100869933): neuroligin [K07378]
* LOC100870553 (100870553): neuroligin [K07378]
* NLG-4 (100872994): neuroligin [K07378]
* Nrx-IV (100868552): contactin associated protein-like 2 [K07380]
* LOC100867635 (100867635): netrin receptor unc-5 [K07521]
* LOC100867754 (100867754): netrin receptor unc-5 [K07521]
* 100871605: SLIT-ROBO Rho GTPase activating protein [K07526]
* Arf51F (100870501): ADP-ribosylation factor 6 [K07941]
* 100866851: Rap guanine nucleotide exchange factor 2 [K08018]
* trio (100872604): triple functional domain protein [K08810; EC 2.7.11.1]
* zip (100868842): myosin heavy chain 9/10/11/14 [K10352]
* 100864990: dynein light chain LC8-type [K10418]
* Mlc-c (100867327): myosin light chain 6 [K12751]
* sqh (100871935): myosin regulatory light chain 12 [K12757]
* Arr2 (100872862): arrestin-2 [K13805]
* 100868368: regulating synaptic membrane exocytosis protein 1 [K15291]
* 100865445: Ras GTPase-activating-like protein IQGAP1 [K16848]
* Arp2 (100868583): actin-related protein 2 [K17260]
* Arp3 (100870700): actin-related protein 3 [K18584]
* dock (100863511): LOW QUALITY PROTEIN: cytoplasmic protein NCK1 [K19862]
* LOC100865108 (100865108): metastasis suppressor protein 1 [K20128]
* 100870075: docking protein 2 [K20234]
* Grip (100867847): glutamate receptor-interacting protein [K20251]
* ckn (100870958): CASK-interacting protein [K21952]
* 100866967: neural Wiskott-Aldrich syndrome protein [K23612]
* cora (100864791): band 4.1-like protein 1/2/3 [K23961]
* sns (100864449): nephrin [K24496]
* 100863423: Kirrel/Neph family protein [K25874]
* Liprin-alpha (100867609): liprin-alpha [K26226]
* vari (100867237): MAGUK p55 subfamily member 6 [K28619]
